Organism: Kluyvera georgiana ATCC 51603. Proteins placed by automatic annotation (unreviewed entries).

Sub-pathway: pyridoxal 5'-phosphate from pyridoxine 5'-phosphate
Step 1 of 1: pyridoxal 5'-phosphate synthase (EC 1.4.3.5). Genes: pdxH (M989_02475, A0A1B7JXA3)
  pyridoxine 5'-phosphate + O2 = pyridoxal 5'-phosphate + H2O2 [RHEA:15149]
  pyridoxamine 5'-phosphate + O2 + H2O = pyridoxal 5'-phosphate + H2O2 + NH4(+) [RHEA:15817]

Pathway: pyridoxal 5'-phosphate salvage (cofactor metabolism) in Kluyvera georgiana ATCC 51603.
